Pathway: Pyruvate metabolism - Pseudocitrobacter corydidari
KEGG pathway psgc00620
Organism: Pseudocitrobacter corydidari (Prokaryotes > Bacteria > Enterobacteria > Pseudocitrobacter)
The steps and any description are KEGG's general ones. This genome's genes are matched to them by orthology.
Class: Metabolism > Carbohydrate metabolism

Pyruvate oxidation, pyruvate => acetyl-CoA (module M00307, complete in this genome)
Step 1: Pyruvate + Thiamin diphosphate => 2-(alpha-Hydroxyethyl)thiamine diphosphate. Pyruvate + Thiamin diphosphate <=> 2-(alpha-Hydroxyethyl)thiamine diphosphate + CO2 (R00014, EC 1.2.4.1). Catalysed by pyruvate dehydrogenase E1 component: aceE (G163CM_27860).
Step 2: 2-(alpha-Hydroxyethyl)thiamine diphosphate + Enzyme N6-(lipoyl)lysine <=> [Dihydrolipoyllysine-residue acetyltransferase] S-acetyldihydrolipoyllysine + Thiamin diphosphate (R03270, EC 1.2.4.1). Catalysed by pyruvate dehydrogenase E1 component: aceE.
Step 3: [Dihydrolipoyllysine-residue acetyltransferase] S-acetyldihydrolipoyllysine <=> Acetyl-CoA + Enzyme N6-(dihydrolipoyl)lysine. Acetyl-CoA + Enzyme N6-(dihydrolipoyl)lysine <=> CoA + [Dihydrolipoyllysine-residue acetyltransferase] S-acetyldihydrolipoyllysine (R02569, EC 2.3.1.12). Catalysed by pyruvate dehydrogenase E2 component (dihydrolipoyllysine-residue acetyltransferase): aceF (G163CM_27850).
- Alternative to steps 1-3: Pyruvate => Acetyl-CoA. Pyruvate + CoA + NAD+ <=> Acetyl-CoA + CO2 + NADH + H+ (R00209, EC 1.2.1.104). Catalysed by pyruvate dehydrogenase E1 component: aceE; dihydrolipoyl dehydrogenase: lpdA (G163CM_27840); pyruvate dehydrogenase E2 component (dihydrolipoyllysine-residue acetyltransferase): aceF. Alternatively: 2 Reduced ferredoxin + Acetyl-CoA + CO2 + 2 H+ <=> 2 Oxidized ferredoxin + Pyruvate + CoA (R01196, EC 1.2.7.1). Catalysed by pyruvate-ferredoxin/flavodoxin oxidoreductase: nifJ (G163CM_14120). Alternatively: Pyruvate + CoA + Oxidized flavodoxin <=> Acetyl-CoA + CO2 + Reduced flavodoxin (R10866, EC 1.2.8.1). Catalysed by pyruvate-ferredoxin/flavodoxin oxidoreductase: nifJ.
Step 4: Enzyme N6-(dihydrolipoyl)lysine <=> Enzyme N6-(lipoyl)lysine. Enzyme N6-(dihydrolipoyl)lysine + NAD+ <=> Enzyme N6-(lipoyl)lysine + NADH + H+ (R07618, EC 1.8.1.4). Catalysed by dihydrolipoyl dehydrogenase: lpdA.

Phosphate acetyltransferase-acetate kinase pathway, acetyl-CoA => acetate (module M00579, complete in this genome)
Step 1: Acetyl-CoA <=> Acetyl phosphate. Acetyl-CoA + Orthophosphate <=> CoA + Acetyl phosphate (R00230, EC 2.3.1.8). Catalysed by phosphate acetyltransferase: pta (G163CM_03590).
Step 2: Acetyl phosphate <=> Acetate. ATP + Acetate <=> ADP + Acetyl phosphate (R00315, EC 2.7.2.1). Catalysed by acetate kinase: ackA (G163CM_03600).

CAM (Crassulacean acid metabolism), dark (module M00168, complete in this genome)
Step 1: Phosphoenolpyruvate + CO2 => Oxaloacetate. Orthophosphate + Oxaloacetate <=> H2O + Phosphoenolpyruvate + CO2 (R00345, EC 4.1.1.31). Catalysed by phosphoenolpyruvate carboxylase: ppc (G163CM_34630).
Step 2: Oxaloacetate <=> (S)-Malate. (S)-Malate + NAD+ <=> Oxaloacetate + NADH + H+ (R00342, EC 1.1.1.37). Catalysed by malate dehydrogenase: mdh (G163CM_40700).

Further reactions
- (S)-Malate <=> Pyruvate + CO2. (S)-Malate + NADP+ <=> Pyruvate + CO2 + NADPH + H+ (R00216, EC 1.1.1.40). Catalysed by malate dehydrogenase (oxaloacetate-decarboxylating)(NADP+): maeB (G163CM_01940).
- Pyruvate <=> Phosphoenolpyruvate. ATP + Pyruvate + H2O <=> AMP + Phosphoenolpyruvate + Orthophosphate (R00199, EC 2.7.9.2). Catalysed by pyruvate, water dikinase: ppsA (G163CM_09790).
- Phosphoenolpyruvate => Pyruvate. ATP + Pyruvate <=> ADP + Phosphoenolpyruvate (R00200, EC 2.7.1.40). Catalysed by pyruvate kinase: pykA (G163CM_08150), pykF (G163CM_09930).
- Acetyl phosphate => Acetate. Acetyl phosphate + H2O <=> Acetate + Orthophosphate (R00317, EC 3.6.1.7). Catalysed by acylphosphatase: yccX (G163CM_18270).
- Acetyl-CoA + Formate <=> Pyruvate. Acetyl-CoA + Formate <=> CoA + Pyruvate (R00212, EC 2.3.1.54). Catalysed by formate C-acetyltransferase: pflB (G163CM_18910), tdcE (G163CM_41910).
- Acetate <=> Acetyl adenylate. ATP + Acetate <=> Diphosphate + Acetyl adenylate (R00316, EC 6.2.1.1). Catalysed by acetyl-CoA synthetase: acs_2 (G163CM_32210).
- Acetyl adenylate <=> Acetyl-CoA. Acetyl adenylate + CoA <=> AMP + Acetyl-CoA (R00236, EC 6.2.1.1). Catalysed by acetyl-CoA synthetase: acs_2.
- Acetyl-CoA => Acetoacetyl-CoA. 2 Acetyl-CoA <=> CoA + Acetoacetyl-CoA (R00238, EC 2.3.1.9). Catalysed by acetyl-CoA C-acetyltransferase: thlA (G163CM_44910).
- Acetyl-CoA => (S)-Malate. (S)-Malate + CoA <=> Acetyl-CoA + H2O + Glyoxylate (R00472, EC 2.3.3.9). Catalysed by malate synthase: aceB (G163CM_33050).
- (S)-Malate <=> Pyruvate. (S)-Malate + NAD+ <=> Pyruvate + CO2 + NADH + H+ (R00214, EC 1.1.1.38). Catalysed by malate dehydrogenase (oxaloacetate-decarboxylating): maeA (G163CM_11760).
- Pyruvate => Acetate. Pyruvate + Ubiquinone + H2O <=> Acetate + Ubiquinol + CO2 (R03145, EC 1.2.5.1). Catalysed by pyruvate dehydrogenase (quinone): poxB (G163CM_19220).
- Acetyl-CoA => Malonyl-CoA. ATP + Acetyl-CoA + HCO3- <=> ADP + Orthophosphate + Malonyl-CoA (R00742, EC 6.4.1.2). Catalysed by acetyl-CoA carboxylase, biotin carboxylase subunit: accC (G163CM_40470); acetyl-CoA carboxylase carboxyl transferase subunit alpha: accA (G163CM_27140); acetyl-CoA carboxylase carboxyl transferase subunit beta: accD (G163CM_03270); acetyl-CoA carboxylase biotin carboxyl carrier protein: accB (G163CM_40480).
- Acetyl-CoA => alpha-Isopropylmalate. alpha-Isopropylmalate + CoA <=> Acetyl-CoA + 3-Methyl-2-oxobutanoic acid + H2O (R01213, EC 2.3.3.13). Catalysed by 2-isopropylmalate synthase: leuA (G163CM_28240).
- Pyruvate <=> (R)-Lactate. (R)-Lactate + Quinone <=> Pyruvate + Hydroquinone (R11591, EC 1.1.5.12). Catalysed by D-lactate dehydrogenase (quinone): dld (G163CM_04810).
- (R)-Lactate <=> Pyruvate. (R)-Lactate + NAD+ <=> Pyruvate + NADH + H+ (R00704, EC 1.1.1.28). Catalysed by D-lactate dehydrogenase (quinone): dld; D-lactate dehydrogenase: ldhA (G163CM_14000).
- Oxaloacetate <=> Phosphoenolpyruvate. ATP + Oxaloacetate <=> ADP + Phosphoenolpyruvate + CO2 (R00341, EC 4.1.1.49). Catalysed by phosphoenolpyruvate carboxykinase (ATP): pckA (G163CM_39180).
- Phosphoenolpyruvate => Pyruvate. Nucleoside triphosphate + Pyruvate <=> NDP + Phosphoenolpyruvate (R02320, EC 2.7.1.40). Catalysed by pyruvate kinase: pykA, pykF.
- Oxaloacetate => Pyruvate. Oxaloacetate + 2 Sodium cation <=> Pyruvate + CO2 + 2 Sodium cation (R12212, EC 7.2.4.2). Catalysed by oxaloacetate decarboxylase (Na+ extruding) subunit alpha: oadA (G163CM_40770); oxaloacetate decarboxylase (Na+ extruding) subunit gamma: oadG (G163CM_40760); carboxybiotin decarboxylase: oadB (G163CM_40780).
- (S)-Malate <=> Fumarate. (S)-Malate <=> Fumarate + H2O (R01082, EC 4.2.1.2). Catalysed by fumarate hydratase D: fumD (G163CM_09940); fumarate hydratase, class I: fumB (G163CM_06730), fumA (G163CM_10910); fumarate hydratase, class II: fumC (G163CM_10920).
- Fumarate => Succinate. Quinone + Succinate <=> Hydroquinone + Fumarate (R02164, EC 1.3.5.1). Catalysed by succinate dehydrogenase flavoprotein subunit: frdA (G163CM_31390); succinate dehydrogenase iron-sulfur subunit: frdB (G163CM_31400); succinate dehydrogenase subunit C: frdC (G163CM_31410); succinate dehydrogenase subunit D: frdD (G163CM_31420).
- (S)-Malate <=> Oxaloacetate. (S)-Malate + FAD <=> Oxaloacetate + FADH2 (R01257, EC 1.1.5.4). Catalysed by malate dehydrogenase (quinone): mqo_1 (G163CM_04180), mqo_2 (G163CM_12360).
- (S)-Lactate => Pyruvate. (S)-Lactate + 2 Ferricytochrome c <=> Pyruvate + 2 Ferrocytochrome c + 2 H+ (R00196, EC 1.1.2.3). Catalysed by L-lactate dehydrogenase (cytochrome): lldD (G163CM_37270).
- Ethanol <=> Acetaldehyde. Ethanol + NADP+ <=> Acetaldehyde + NADPH + H+ (R00746, EC 1.1.1.2). Catalysed by alcohol/geraniol dehydrogenase (NADP+): ahr (G163CM_30200); alcohol dehydrogenase (NADP+): adhC2 (G163CM_11770).
- Acetaldehyde <=> Acetyl-CoA. Acetaldehyde + CoA + NAD+ <=> Acetyl-CoA + NADH + H+ (R00228, EC 1.2.1.10). Catalysed by acetaldehyde dehydrogenase / alcohol dehydrogenase: adhE (G163CM_09460); acetaldehyde dehydrogenase: mhpF (G163CM_10080).
- Acetaldehyde <=> Acetate. Acetaldehyde + NADP+ + H2O <=> Acetate + NADPH + H+ (R00711, EC 1.2.1.-). Catalysed by aldehyde dehydrogenase: aldB (G163CM_37410).
- Ethanol <=> Acetaldehyde. Ethanol + NAD+ <=> Acetaldehyde + NADH + H+ (R00754, EC 1.1.1.1). Catalysed by S-(hydroxymethyl)glutathione dehydrogenase / alcohol dehydrogenase: frmA (G163CM_13550); acetaldehyde dehydrogenase / alcohol dehydrogenase: adhE; alcohol dehydrogenase, propanol-preferring: adhP (G163CM_11740); alcohol dehydrogenase: adhB_1 (G163CM_36430), adhB_2 (G163CM_37400).
- (R)-S-Lactoylglutathione => (R)-Lactate. (R)-S-Lactoylglutathione + H2O <=> Glutathione + (R)-Lactate (R01736, EC 3.1.2.6). Catalysed by hydroxyacylglutathione hydrolase: gloC (G163CM_18660), gloB (G163CM_26860).
- (R)-Lactaldehyde <=> Methylglyoxal. (R)-Lactaldehyde + NAD+ <=> Methylglyoxal + NADH + H+ (R02527, EC 1.1.1.79). Catalysed by glyoxylate/hydroxypyruvate reductase: ghrA (G163CM_16840).
- (R)-S-Lactoylglutathione <=> Methylglyoxal. (R)-S-Lactoylglutathione <=> Glutathione + Methylglyoxal (R02530, EC 4.4.1.5). Catalysed by lactoylglutathione lyase: G163CM_06710, gloA (G163CM_10540).
- Ethanol => Acetaldehyde. Ethanol + Ubiquinone <=> Acetaldehyde + Ubiquinol (R09479, EC 1.1.5.5). Catalysed by alcohol dehydrogenase (quinone), cytochrome c subunit: G163CM_18130.

Other genes on the map
- ghrB (G163CM_37810): Glyoxylate/hydroxypyruvate reductase B [K00090; EC 1.1.1.79, 1.1.1.81, 1.1.1.215]

Modules complete in this genome
- Phosphate acetyltransferase-acetate kinase pathway, acetyl-CoA => acetate (M00579)
- CAM (Crassulacean acid metabolism), dark (M00168)
- Pyruvate oxidation, pyruvate => acetyl-CoA (M00307)
